Methane metabolism - Rickettsia prowazekii Dachau
KEGG pathway rpz00680
Organism: Rickettsia prowazekii Dachau (Prokaryotes > Bacteria > Alphaproteobacteria > Rickettsia)
Genes are placed on KEGG's reference pathway by orthology. The organism may not use every step.
Class: Metabolism > Energy metabolism

Methane is metabolized principally by methanotrophs and methanogens in the global carbon cycle. Methanotrophs consume methane as the only source of carbon, while methanogens produce methane as a metabolic byproduct. Methylotrophs, which are microorganisms that can obtain energy for growth by oxidizing one-carbon compounds, such as methanol and methane, are situated between methanotrophs and methanogens. Methanogens can obtain energy for growth by converting a limited number of substrates to methane under anaerobic conditions. Three types of methanogenic pathways are known: CO2 to methane, methanol to methane, and acetate to methane. Methanogens use 2-mercaptoethanesulfonate (CoM; coenzyme M) as the terminal methyl carrier in methanogenesis and have four enzymes for CoM biosynthesis. Coenzyme B-Coenzyme M heterodisulfide reductase (Hdr), requiring for the final reaction steps of methanogenic pathway, is divided into two types: cytoplasmic HdrABC in most methanogens and membrane-bound HdrED in Methanosarcina species. In methanotrophs and methyltrophs methane is oxidized to form formaldehyde, which is at the diverging point for further oxidation to CO2 for energy source and assimilation for biosynthesis. There are three pathways that convert formaldehyde to C2 or C3 compounds: serine pathway, ribulose monophosphate pathway, and xylulose monophosphate pathway. The first two pathways are found in prokaryotes and the third is found in yeast. As a special case of methylotrophs, various amines can be used as carbon sources in trimethylamine metabolism.

Reactions
* Glycine => L-Serine. 5,10-Methylenetetrahydrofolate + Glycine + H2O <=> Tetrahydrofolate + L-Serine (R00945, EC 2.1.2.1). Catalysed by glycine hydroxymethyltransferase: glyA (MA3_03635).
* Oxaloacetate => (S)-Malate. (S)-Malate + NAD+ <=> Oxaloacetate + NADH + H+ (R00342, EC 1.1.1.37). Catalysed by malate dehydrogenase: MA3_01850.
* Acetate <=> Acetyl phosphate. ATP + Acetate <=> ADP + Acetyl phosphate (R00315, EC 2.7.2.1). Catalysed by acetate kinase: MA3_00535.
* Acetyl phosphate <=> Acetyl-CoA. Acetyl-CoA + Orthophosphate <=> CoA + Acetyl phosphate (R00230, EC 2.3.1.8). Catalysed by phosphate acetyltransferase: MA3_00530.
* (2R)-3-Sulfolactate => 3-Sulfopyruvate. (2R)-3-Sulfolactate + NAD+ <=> 3-Sulfopyruvate + NADH + H+ (R07136, EC 1.1.1.37). Catalysed by malate dehydrogenase: MA3_01850.
* L-Serine => 5,10-Methylenetetrahydromethanopterin. L-Serine + 5,6,7,8-Tetrahydromethanopterin <=> 5,10-Methylenetetrahydromethanopterin + Glycine + H2O (R09099, EC 2.1.2.1). Catalysed by glycine hydroxymethyltransferase: glyA.

Compounds on the reference map, across all species
CO2; Pyruvate; Acetyl-CoA; Acetate; Oxaloacetate; Glycine; Glyoxylate; Formate; L-Serine; Formaldehyde; Phosphoenolpyruvate; L-Tyrosine; D-Fructose 6-phosphate; Tetrahydrofolate; Glycerone phosphate; D-Glyceraldehyde 3-phosphate; Methanol; 5,10-Methylenetetrahydrofolate; (S)-Malate; Hydroxypyruvate; Glycerone; 3-Phospho-D-glycerate; D-Ribulose 5-phosphate; Methylamine; Acetyl phosphate; D-Xylulose 5-phosphate; CO; D-Glycerate; 2-Oxoadipate; D-Fructose 1,6-bisphosphate; Tyramine; Dimethylamine; Trimethylamine; Sulfoacetaldehyde; 2-Phospho-D-glycerate; Methanofuran; Coenzyme F420; Formylmethanofuran; O-Phospho-L-serine; S-Formylglutathione; N-Methyl-L-glutamate; Reduced coenzyme F420; Trimethylamine N-oxide; 5,6,7,8-Tetrahydromethanopterin; 5-Formyl-5,6,7,8-tetrahydromethanopterin; Methane; 3-Phosphonooxypyruvate; Coenzyme M; 2-(Methylthio)ethanesulfonate; 5,10-Methenyltetrahydromethanopterin; L-Malyl-CoA; 5,10-Methylenetetrahydromethanopterin; 5-Methyl-5,6,7,8-tetrahydromethanopterin; Coenzyme B; 5-Amino-6-(1-D-ribitylamino)uracil; Coenzyme M 7-mercaptoheptanoylthreonine-phosphate heterodisulfide; 3-Sulfopyruvate; D-arabino-Hex-3-ulose 6-phosphate; (2R)-O-Phospho-3-sulfolactate; (2R)-3-Sulfolactate; S-(Hydroxymethyl)glutathione; (R)-(Homo)2-citrate; 2-Oxopimelate; 2-Oxosuberate; 7-Oxoheptanoic acid; 7-Mercaptoheptanoic acid; 7-Mercaptoheptanoylthreonine; (-)-threo-Iso(homo)2-citrate; (R)-(Homo)3-citrate; (-)-threo-Iso(homo)3-citrate; 5-Methyl-H4SPT; Tetrahydrosarcinapterin; Coenzyme F420-3; Coenzyme F420-1; Coenzyme F420-0; 7,8-Didemethyl-8-hydroxy-5-deazariboflavin; (2S)-Lactyl-2-diphospho-5'-guanosine; (2S)-2-Phospholactate; cis-(Homo)2-aconitate; cis-(Homo)3-aconitate; gamma-Glutamyltyramine; (5-Formylfuran-3-yl)methyl phosphate; [5-(Aminomethyl)furan-3-yl]methyl phosphate; [5-(Aminomethyl)furan-3-yl]methyl diphosphate; (4-{4-[2-(gamma-L-Glutamylamino)ethyl]phenoxymethyl}furan-2-yl)methanamine; 5-Amino-5-(4-hydroxybenzyl)-6-(D-ribitylimino)-5,6-dihydrouracil; Dehydro coenzyme F420-0; Enolpyruvoyl-2-diphospho-5'-guanosine

Related pathways
* Glycolysis / Gluconeogenesis; Glycine, serine and threonine metabolism; Lysine biosynthesis; Glyoxylate and dicarboxylate metabolism; Other carbon fixation pathways; Folate biosynthesis; Nitrogen metabolism
